Fatty acid metabolism in Ladona fulva

Class: Lipid metabolism. Proteins placed by automatic annotation (unreviewed entries).

Other members. Genes: J437_LFUL001529 (A0A8K0JVN2)
